Organism: Acetoanaerobium sticklandii DSM 519. Proteins placed by automatic annotation (unreviewed entries).

Member: tRNA-guanosine(34) preQ1 transglycosylase (EC 2.4.2.29). Genes: tgt (CLOST_1312, E3PRC8)
  7-aminomethyl-7-carbaguanine + guanosine(34) in tRNA = 7-aminomethyl-7-carbaguanosine(34) in tRNA + guanine [RHEA:24104]
Member: S-adenosylmethionine:tRNA ribosyltransferase-isomerase (EC 2.4.99.17). Genes: queA (CLOST_1313, E3PRC9)
  7-aminomethyl-7-carbaguanosine(34) in tRNA + S-adenosyl-L-methionine = epoxyqueuosine(34) in tRNA + adenine + L-methionine + 2 H(+) [RHEA:32155]

Pathway: tRNA-queuosine biosynthesis (trna modification) in Acetoanaerobium sticklandii DSM 519.
